Pathway: Glycerophospholipid metabolism - Sphingomonas aliaeris
KEGG pathway sari00564
Organism: Sphingomonas aliaeris (Prokaryotes > Bacteria > Alphaproteobacteria > Sphingomonas)
The steps and any description are KEGG's general ones. This genome's genes are matched to them by orthology.
Class: Metabolism > Lipid metabolism

[Phosphatidylethanolamine (PE) biosynthesis, PA => PS => PE (module M00093, complete in this genome)]
1) Phosphatidate => CDP-diacylglycerol. CTP + Phosphatidate <=> Diphosphate + CDP-diacylglycerol (R01799, EC 2.7.7.41). Catalysed by phosphatidate cytidylyltransferase: H5J25_09140.
2) CDP-diacylglycerol => Phosphatidylserine. CDP-diacylglycerol + L-Serine <=> CMP + Phosphatidylserine (R01800, EC 2.7.8.8). Catalysed by CDP-diacylglycerol---serine O-phosphatidyltransferase: pssA (H5J25_09110), H5J25_13040.
3) Phosphatidylserine => Phosphatidylethanolamine. Phosphatidylserine <=> Phosphatidylethanolamine + CO2 (R02055, EC 4.1.1.65). Catalysed by phosphatidylserine decarboxylase: H5J25_09105, psd (H5J25_13445).

[Further reactions]
- sn-Glycero-3-phosphocholine => sn-Glycerol 3-phosphate + Choline. sn-Glycero-3-phosphocholine + H2O <=> Choline + sn-Glycerol 3-phosphate (R01030, EC 3.1.4.46). Catalysed by glycerophosphoryl diester phosphodiesterase: H5J25_03560.
- sn-Glycerol 3-phosphate <=> Glycerone phosphate. sn-Glycerol 3-phosphate + NAD+ <=> Glycerone phosphate + NADH + H+ (R00842, EC 1.1.1.94). Catalysed by glycerol-3-phosphate dehydrogenase (NAD(P)+): H5J25_17940.
- sn-Glycerol 3-phosphate <=> Glycerone phosphate. sn-Glycerol 3-phosphate + NADP+ <=> Glycerone phosphate + NADPH + H+ (R00844, EC 1.1.1.94). Catalysed by glycerol-3-phosphate dehydrogenase (NAD(P)+): H5J25_17940.
- sn-Glycerol 3-phosphate => 1-Acyl-sn-glycerol 3-phosphate. Acyl phosphate + sn-Glycerol 3-phosphate <=> 1-Acyl-sn-glycerol 3-phosphate + Orthophosphate (R12241, EC 2.3.1.275). Catalysed by acyl phosphate:glycerol-3-phosphate acyltransferase: plsY (H5J25_16750).
- sn-Glycero-3-phosphoethanolamine => Ethanolamine + sn-Glycerol 3-phosphate. sn-Glycero-3-phosphoethanolamine + H2O <=> Ethanolamine + sn-Glycerol 3-phosphate (R01470, EC 3.1.4.46). Catalysed by glycerophosphoryl diester phosphodiesterase: H5J25_03560.
- CDP-diacylglycerol => Phosphatidylglycerophosphate. CDP-diacylglycerol + sn-Glycerol 3-phosphate <=> CMP + Phosphatidylglycerophosphate (R01801, EC 2.7.8.5). Catalysed by CDP-diacylglycerol---glycerol-3-phosphate 3-phosphatidyltransferase: pgsA (H5J25_07215).
- Phosphatidylglycerol => Cardiolipin. 2 Phosphatidylglycerol <=> Cardiolipin + Glycerol (R07390, EC 2.7.8.-). Catalysed by cardiolipin synthase A/B: H5J25_17060.

[Modules complete in this genome]
- Phosphatidylethanolamine (PE) biosynthesis, PA => PS => PE (M00093)
